Type IV secretion system in Granulicella tundricola MP5ACTX9

Genome GCF_000178975.2 (Acidobacteriota); 6 of 18 orthologous groups present.

- VirB3, Type IV secretion system core protein VirB3 (COG3702): ACIX9_RS15895 (WP_013581513.1, 87 aa)
- VirB4, Type IV secretion system ATPase VirB4 (COG3451): ACIX9_RS15890 (WP_013581512.1, 788 aa), ACIX9_RS22095 (WP_013573109.1, 789 aa), ACIX9_RS22970 (WP_013573283.1, 789 aa)
- VirB9, Type IV secretion/DNA transfer system protein VirB9/TraO/TrbG/CagX (COG3504): ACIX9_RS15885 (WP_013581511.1, 277 aa), ACIX9_RS22100 (WP_013573110.1, 280 aa), ACIX9_RS22965 (WP_013573282.1, 279 aa)
- VirB10, Type IV secretion/DNA transfer system protein VirB10/TraF (COG2948): ACIX9_RS15880 (WP_013581510.1, 424 aa), ACIX9_RS22105 (WP_013573111.1, 424 aa), ACIX9_RS22960 (WP_013573281.1, 459 aa)
- VirD4, Type IV secretion/DNA transfer system ATPase VirD4/TraG/TraD (COG3505): ACIX9_RS15825 (WP_013581498.1, 685 aa), ACIX9_RS22145 (WP_013573121.1, 696 aa), ACIX9_RS22920 (WP_013573273.1, 728 aa)
- TrbF, Type IV secretion/DNA transfer system protein TrbF, VirB8/TrbF family (COG3701): ACIX9_RS15855 (WP_013581504.1, 268 aa), ACIX9_RS22125 (WP_013573116.1, 268 aa), ACIX9_RS22940 (WP_013573277.1, 288 aa)
Not found in this genome: VirB1 (COG6031), VirB2 (COG3838), VirB5 (COG6032), VirB6 (COG3704), VirB7 (COG6033), VirB8 (COG3736), VirB11 (COG0630), VirD2 (COG3843), VirJ (COG3946), TraF (COG4959), TrbD (COG5268), TrbL (COG3846)
